# Glycerophospholipid metabolism - Haloferax volcanii SVX82
KEGG pathway hln00564
Organism: Haloferax volcanii SVX82 (Prokaryotes > Archaea > Methanobacteriota > Haloferax)
The steps and any description are KEGG's general ones. This genome's genes are matched to them by orthology.
Class: Metabolism > Lipid metabolism

Reactions:
  Phosphatidylserine => Phosphatidylethanolamine. Phosphatidylserine <=> Phosphatidylethanolamine + CO2 (R02055, EC 4.1.1.65). Catalysed by phosphatidylserine decarboxylase: psd (SVXHx_0144).
  sn-Glycero-3-phosphocholine => sn-Glycerol 3-phosphate + Choline. sn-Glycero-3-phosphocholine + H2O <=> Choline + sn-Glycerol 3-phosphate (R01030, EC 3.1.4.46). Catalysed by glycerophosphoryl diester phosphodiesterase: ugpQ (SVXHx_2128), ugpQ (SVXHx_3513).
  Glycerone phosphate => sn-Glycerol 1-phosphate. sn-Glycerol 1-phosphate + NAD+ <=> Glycerone phosphate + NADH + H+ (R05679, EC 1.1.1.261). Catalysed by glycerol-1-phosphate dehydrogenase [NAD(P)+]: glda (SVXHx_0781).
  sn-Glycerol 1-phosphate => 3-(O-Geranylgeranyl)-sn-glycerol 1-phosphate. Geranylgeranyl diphosphate + sn-Glycerol 1-phosphate <=> Diphosphate + 3-(O-Geranylgeranyl)-sn-glycerol 1-phosphate (R04158, EC 2.5.1.41). Catalysed by phosphoglycerol geranylgeranyltransferase: pcrb (SVXHx_0639).
  3-(O-Geranylgeranyl)-sn-glycerol 1-phosphate => 2,3-Bis-(O-geranylgeranyl)-sn-glycerol 1-phosphate. Geranylgeranyl diphosphate + 3-(O-Geranylgeranyl)-sn-glycerol 1-phosphate <=> Diphosphate + 2,3-Bis-(O-geranylgeranyl)-sn-glycerol 1-phosphate (R04520, EC 2.5.1.42). Catalysed by geranylgeranylglycerol-phosphate geranylgeranyltransferase: ubiA2 (SVXHx_1386).
  2,3-Bis-(O-geranylgeranyl)-sn-glycerol 1-phosphate => CDP-2,3-bis-(O-geranylgeranyl)-sn-glycerol. CTP + 2,3-Bis-(O-geranylgeranyl)-sn-glycerol 1-phosphate <=> Diphosphate + CDP-2,3-bis-(O-geranylgeranyl)-sn-glycerol (R08966, EC 2.7.7.67). Catalysed by CDP-2,3-bis-(O-geranylgeranyl)-sn-glycerol synthase: cdsa (SVXHx_0313).
  CDP-2,3-bis-(O-geranylgeranyl)-sn-glycerol => 2,3-Bis-(O-geranylgeranyl)-sn-glycero-1-phospho-L-serine. CDP-2,3-bis-(O-geranylgeranyl)-sn-glycerol + L-Serine <=> CMP + 2,3-Bis-(O-geranylgeranyl)-sn-glycero-1-phospho-L-serine (R10255, EC 2.7.8.38). Catalysed by archaetidylserine synthase: pssa (SVXHx_1097).
  2,3-Bis-(O-geranylgeranyl)-sn-glycerol 1-phosphate => 2,3-Bis-(O-phytanyl)-sn-glycerol 1-phosphate. 2,3-Bis-(O-phytanyl)-sn-glycerol 1-phosphate + 8 NAD+ <=> 2,3-Bis-(O-geranylgeranyl)-sn-glycerol 1-phosphate + 8 NADH + 8 H+ (R10325, EC 1.3.1.101). Catalysed by digeranylgeranylglycerophospholipid reductase: ggr (SVXHx_2785).
  2,3-Bis-(O-geranylgeranyl)-sn-glycerol 1-phosphate => 2,3-Bis-(O-phytanyl)-sn-glycerol 1-phosphate. 2,3-Bis-(O-phytanyl)-sn-glycerol 1-phosphate + 8 NADP+ <=> 2,3-Bis-(O-geranylgeranyl)-sn-glycerol 1-phosphate + 8 NADPH + 8 H+ (R10326, EC 1.3.1.101). Catalysed by digeranylgeranylglycerophospholipid reductase: ggr.
  2,3-Bis-(O-geranylgeranyl)-sn-glycerol 1-phosphate => 2,3-Bis-(O-phytanyl)-sn-glycerol 1-phosphate. 2,3-Bis-(O-phytanyl)-sn-glycerol 1-phosphate + Acceptor <=> 2,3-Bis-(O-geranylgeranyl)-sn-glycerol 1-phosphate + Reduced acceptor (R10331, EC 1.3.7.11). Catalysed by digeranylgeranylglycerophospholipid reductase: ggr.
  Glycerone phosphate => sn-Glycerol 1-phosphate. sn-Glycerol 1-phosphate + NADP+ <=> Glycerone phosphate + NADPH + H+ (R05680, EC 1.1.1.261). Catalysed by glycerol-1-phosphate dehydrogenase [NAD(P)+]: glda.
  sn-Glycerol 3-phosphate <=> Glycerone phosphate. sn-Glycerol 3-phosphate + FAD <=> Glycerone phosphate + FADH2 (R00848, EC 1.1.5.3). Catalysed by glycerol-3-phosphate dehydrogenase: glpa (SVXHx_1484); glycerol-3-phosphate dehydrogenase subunit B: glpb (SVXHx_1485); glycerol-3-phosphate dehydrogenase subunit C: glpc2 (SVXHx_1486).
  sn-Glycero-3-phosphoethanolamine => Ethanolamine + sn-Glycerol 3-phosphate. sn-Glycero-3-phosphoethanolamine + H2O <=> Ethanolamine + sn-Glycerol 3-phosphate (R01470, EC 3.1.4.46). Catalysed by glycerophosphoryl diester phosphodiesterase: ugpQ.
  CDP-diacylglycerol => Phosphatidylglycerophosphate. CDP-diacylglycerol + sn-Glycerol 3-phosphate <=> CMP + Phosphatidylglycerophosphate (R01801, EC 2.7.8.5). Catalysed by CDP-diacylglycerol---glycerol-3-phosphate 3-phosphatidyltransferase: pgsa (SVXHx_1090).
